Organism: Beta vulgaris subsp. vulgaris
Source: MapMan bin assignment (MapMan store resource 534)

Genes assigned to this bin (7):
bv1_021280_rqfp, bv2_039490_xiud, bv2_039500_rcyt, bv2_039510_hywu, bv2_039530_rzfa, bv5_111380_whnr, bv6_144060_krsp

MapMan bin: Phytohormone action > abscisic acid > perception and signalling > receptor activities > recruitment factor (CAR)
Identifier: 11.1.2.1.2
Parent bin: Phytohormone action > abscisic acid > perception and signalling > receptor activities
